Phenylacetate degradation in Cupriavidus taiwanensis LMG 19424

Class: Aromatic compound metabolism. Proteins placed by automatic annotation (unreviewed entries).

Member: phenylacetate--CoA ligase (EC 6.2.1.30). Genes: paaK1 (RALTA_A2765, B3R6Z4), paaF (RALTA_B1603, B3RBC3)
  2-phenylacetate + ATP + CoA = phenylacetyl-CoA + AMP + diphosphate [RHEA:20956]
